MapMan bin: Cytoskeleton organisation > microtubular network > microtubule Tubulin heterodimer formation > gamma-Tubulin Ring Complex (gamma-TuRC) > component GCP5
Species: Quercus lobata
Database: MapMan bin assignment (PLAZA 5.0)
Identifier: 20.1.2.1.5
Parent bin: Cytoskeleton organisation > microtubular network > microtubule Tubulin heterodimer formation > gamma-Tubulin Ring Complex (gamma-TuRC)

Genes assigned to this bin (1):
- LOC115974237 (gamma-tubulin complex component 5-like)
